Coenzyme metabolism > phylloquinone biosynthesis
Solanum lycopersicum, MapMan bin assignment (MapMan store resource 539)

Identifier: 7.14
Parent bin: Coenzyme metabolism
Child terms with annotated genes: Coenzyme metabolism > phylloquinone biosynthesis > salvage phytyl-diphosphate biosynthesis (1); Coenzyme metabolism > phylloquinone biosynthesis > isochorismate synthase (ICS) (1); Coenzyme metabolism > phylloquinone biosynthesis > multifunctional phylloquinone biosynthesis protein (PHYLLO) (1); Coenzyme metabolism > phylloquinone biosynthesis > 2-succinylbenzoate:CoA ligase (MenE) (1); Coenzyme metabolism > phylloquinone biosynthesis > 1,4-dihydroxy-2-naphthoyl-CoA synthase (MenB/DHNS) (1); Coenzyme metabolism > phylloquinone biosynthesis > 1,4-dihydroxy-2-naphthoyl-CoA thioesterase (MenH/DHNAT) (4); Coenzyme metabolism > phylloquinone biosynthesis > 1,4-dihydroxy-2-naphtoate-phytyltransferase (MenA/ABC4) (1); Coenzyme metabolism > phylloquinone biosynthesis > 2-phytyl-1,4-naphthoquinone methyltransferase (MenG) (1)

Coenzyme metabolism > phylloquinone biosynthesis > salvage phytyl-diphosphate biosynthesis (1):
- Solyc07g062180

Coenzyme metabolism > phylloquinone biosynthesis > isochorismate synthase (ICS) (1):
- LOC778225 (isochorismate synthase)

Coenzyme metabolism > phylloquinone biosynthesis > multifunctional phylloquinone biosynthesis protein (PHYLLO) (1):
- Solyc04g005190

Coenzyme metabolism > phylloquinone biosynthesis > 2-succinylbenzoate:CoA ligase (MenE) (1):
- LOC101259906 (2-succinylbenzoate--CoA ligase, chloroplastic/peroxisomal)

Coenzyme metabolism > phylloquinone biosynthesis > 1,4-dihydroxy-2-naphthoyl-CoA synthase (MenB/DHNS) (1):
- LOC101247015 (1,4-dihydroxy-2-naphthoyl-CoA synthase, peroxisomal)

Coenzyme metabolism > phylloquinone biosynthesis > 1,4-dihydroxy-2-naphthoyl-CoA thioesterase (MenH/DHNAT) (4):
LOC101259914, Solyc03g006458, LOC101245223, Solyc03g006440

Coenzyme metabolism > phylloquinone biosynthesis > 1,4-dihydroxy-2-naphtoate-phytyltransferase (MenA/ABC4) (1):
- LOC101248721 (2-carboxy-1,4-naphthoquinone phytyltransferase, chloroplastic)

Coenzyme metabolism > phylloquinone biosynthesis > 2-phytyl-1,4-naphthoquinone methyltransferase (MenG) (1):
LOC101263675
